GDP-L-fucose biosynthesis via de novo pathway in Mucilaginibacter hurinus

Class: Nucleotide-sugar biosynthesis. Proteins placed by automatic annotation (unreviewed entries).

Sub-pathway: GDP-L-fucose from GDP-alpha-D-mannose
Step 2 of 2: GDP-L-fucose synthase (EC 1.1.1.271). Genes: fcl (DJ568_01575, A0A367GU36)
  GDP-beta-L-fucose + NADP(+) = GDP-4-dehydro-alpha-D-rhamnose + NADPH + H(+) [RHEA:18885]
